Organism: Schrenkiella parvula
Source: MapMan bin assignment (PLAZA 5.0)

Ribosome biogenesis (333):
Sp1g00430, Sp1g01170, Sp1g01810, Sp1g01860, Sp1g02460, Sp1g03080, Sp1g03310, Sp1g03550, Sp1g05790, Sp1g06420, Sp1g07000, Sp1g07060, Sp1g08200, Sp1g08280, Sp1g08720, Sp1g12670, Sp1g13810, Sp1g14240, Sp1g14480, Sp1g16100, Sp1g16490, Sp1g20730, Sp1g20850, Sp1g21870, Sp1g21890,
Sp1g23030, Sp1g23640, Sp1g23720, Sp1g25270, Sp1g25840, Sp1g27340, Sp1g28640, Sp1g28650, Sp1g29290, Sp1g33080, Sp1g35600, Sp1g35720, Sp1g35830, Sp1g38830, Sp1g39500, Sp1g39540, Sp1g41330, Sp1g41760, Sp2g00710, Sp2g00900, Sp2g03000, Sp2g05090, Sp2g05630, Sp2g05830, Sp2g07860,
Sp2g08430, Sp2g08440, Sp2g10690, Sp2g11280, Sp2g12700, Sp2g13090, Sp2g16650, Sp2g17260, Sp2g17520, Sp2g17860, Sp2g18430, Sp2g18690, Sp2g19090, Sp2g19170, Sp2g20260, Sp2g20400, Sp2g20860, Sp2g20930, Sp2g20970, Sp2g23380, Sp2g23480, Sp2g24410, Sp2g24970, Sp2g25270, Sp2g25580,
Sp2g26200, Sp2g27200, Sp2g29140, Sp2g30180, Sp2g30390, Sp3g01140, Sp3g01600, Sp3g02890, Sp3g03140, Sp3g03290, Sp3g03670, Sp3g03730, Sp3g03890, Sp3g04410, Sp3g04470, Sp3g05470, Sp3g05670, Sp3g05680, Sp3g05990, Sp3g06050, Sp3g06110, Sp3g06460, Sp3g07580, Sp3g07860, Sp3g07960,
Sp3g08020, Sp3g08060, Sp3g08810, Sp3g08920, Sp3g09280, Sp3g09740, Sp3g09750, Sp3g10150, Sp3g10190, Sp3g10490, Sp3g11000, Sp3g11460, Sp3g11790, Sp3g12870, Sp3g13710, Sp3g14430, Sp3g15030, Sp3g15060, Sp3g16240, Sp3g20020, Sp3g20420, Sp3g20670, Sp3g21060, Sp3g21310, Sp3g22570,
Sp3g23020, Sp3g29590, Sp3g30590, Sp3g30680, Sp3g31450, Sp3g31630, Sp3g32650, Sp3g33050, Sp3g33060, Sp3g33070, Sp3g33080, Sp3g33690, Sp4g00610, Sp4g00730, Sp4g03060, Sp4g03390, Sp4g03510, Sp4g05240, Sp4g10000, Sp4g10330, Sp4g10490, Sp4g10510, Sp4g14470, Sp4g15680, Sp4g16750,
Sp4g17970, Sp4g18390, Sp4g18400, Sp4g19220, Sp4g19500, Sp4g19590, Sp4g19960, Sp4g20310, Sp4g20620, Sp4g21490, Sp4g21700, Sp4g21760, Sp4g22320, Sp4g22770, Sp4g22910, Sp4g24110, Sp4g25540, Sp4g26200, Sp4g27170, Sp4g27370, Sp4g27760, Sp4g28280, Sp4g29090, Sp4g29370, Sp4g29540,
Sp4g29910, Sp5g00650, Sp5g01140, Sp5g02270, Sp5g02480, Sp5g02860, Sp5g02960, Sp5g03600, Sp5g04150, Sp5g05110, Sp5g06160, Sp5g06720, Sp5g06850, Sp5g06970, Sp5g07180, Sp5g08510, Sp5g08640, Sp5g08910, Sp5g09710, Sp5g09720, Sp5g10470, Sp5g10950, Sp5g11030, Sp5g12110, Sp5g12200,
Sp5g12620, Sp5g12890, Sp5g13040, Sp5g13120, Sp5g14530, Sp5g15560, Sp5g16620, Sp5g17290, Sp5g17300, Sp5g21090, Sp5g22060, Sp5g22070, Sp5g22400, Sp5g24170, Sp5g24410, Sp5g24740, Sp5g24860, Sp5g25120, Sp5g25300, Sp5g25760, Sp5g27400, Sp5g27520, Sp5g29290, Sp5g29450, Sp5g33090,
Sp5g34210, Sp5g35010, Sp6g00160, Sp6g01310, Sp6g01470, Sp6g02130, Sp6g02280, Sp6g02650, Sp6g03680, Sp6g04020, Sp6g04910, Sp6g05120, Sp6g07010, Sp6g07730, Sp6g10450, Sp6g12740, Sp6g13770, Sp6g14680, Sp6g14820, Sp6g14980, Sp6g17770, Sp6g18440, Sp6g18460, Sp6g19010, Sp6g19020,
Sp6g20100, Sp6g21540, Sp6g21950, Sp6g22240, Sp6g22810, Sp6g23880, Sp6g24250, Sp6g25880, Sp6g25940, Sp6g26140, Sp6g27370, Sp6g28010, Sp6g28370, Sp6g28530, Sp6g28580, Sp6g28870, Sp6g29490, Sp6g29950, Sp6g31420, Sp6g32480, Sp6g33090, Sp6g33840, Sp6g35020, Sp6g35780, Sp6g36490,
Sp6g36620, Sp6g36780, Sp6g38030, Sp6g38180, Sp6g38880, Sp6g39680, Sp6g39720, Sp6g39900, Sp7g00500, Sp7g00720, Sp7g01420, Sp7g02060, Sp7g02210, Sp7g03200, Sp7g06330, Sp7g06820, Sp7g12350, Sp7g13160, Sp7g13750, Sp7g14510, Sp7g15360, Sp7g16010, Sp7g16800, Sp7g17430, Sp7g20510,
Sp7g22930, Sp7g22950, Sp7g23660, Sp7g23770, Sp7g23910, Sp7g24230, Sp7g24560, Sp7g25060, Sp7g26160, Sp7g26430, Sp7g27260, Sp7g27270, Sp7g27290, Sp7g27310, Sp7g28670, Sp7g29280, Sp7g29500, Sp7g29780, Sp7g31580, Sp7g31610, Sp7g32340, Sp7g32460, Sp7g33910, Sp7g34280, SpUn0010_0200,
SpUn0027_0050, SpUn0061_0070, SpUn0080_0040, SpUn0834_0010, SpUn1065_0010, SpUn1572_0010, SpUn1622_0010, SpUn1753_0010

Aminoacyl-tRNA synthetase activities (47):
Sp2g27120, Sp6g11650, Sp6g22620, Sp1g37060, Sp4g00870, Sp2g14920, Sp7g30690, Sp3g09940, Sp6g14710, Sp4g22990, Sp5g01250, Sp4g13650, Sp7g24270, Sp2g21350, Sp5g23380, Sp3g11700, Sp4g05700, Sp6g28120, Sp1g08230, Sp2g20690, Sp5g30300, Sp2g19410, Sp5g04580, Sp7g00280, Sp1g10490,
Sp1g22870, Sp3g06340, Sp7g12050, Sp7g16870, Sp6g18450, Sp7g31500, Sp3g25110, Sp1g12970, Sp1g25770, Sp3g22110, Sp6g04490, Sp3g03440, Sp6g27440, Sp7g03100, Sp1g24590, Sp2g21160, Sp3g01700, Sp7g29070, Sp3g01790, Sp7g11570, Sp5g07070, Sp3g23420

MRNA quality control (27):
Sp6g11490, Sp1g00120, Sp2g11810, SpUn0018_0100, Sp7g25620, Sp5g35780, Sp3g29240, Sp1g14750, Sp4g21570, Sp4g12020, Sp6g20090, Sp4g28920, Sp6g25010, Sp1g11490, Sp6g32810, Sp1g38150, Sp2g18380, Sp1g10030, Sp1g16090, Sp3g17780, Sp1g13510, Sp1g00370, Sp1g13590, Sp7g11900, Sp7g36210,
Sp1g29240, Sp2g15730

Translation initiation (66):
Sp1g02990, Sp1g09540, Sp1g11570, Sp1g20270, Sp1g25490, Sp1g31120, Sp1g35880, Sp1g36650, Sp1g40370, Sp1g40700, Sp2g00200, Sp2g09160, Sp2g15550, Sp2g16660, Sp2g21870, Sp2g21880, Sp3g01270, Sp3g02820, Sp3g06250, Sp3g09630, Sp3g12160, Sp3g14760, Sp3g23300, Sp3g28770, Sp4g02340,
Sp4g03800, Sp4g17260, Sp4g22300, Sp4g22620, Sp4g23800, Sp4g28330, Sp5g02980, Sp5g03730, Sp5g04390, Sp5g05310, Sp5g06370, Sp5g17640, Sp5g19900, Sp5g21120, Sp5g26790, Sp5g27430, Sp5g27790, Sp5g28150, Sp5g31970, Sp5g33000, Sp6g03660, Sp6g06010, Sp6g16900, Sp6g19560, Sp6g23600,
Sp6g24920, Sp6g26200, Sp6g28490, Sp6g36880, Sp6g41190, Sp7g03280, Sp7g04760, Sp7g05930, Sp7g19050, Sp7g25100, Sp7g28590, Sp7g31000, Sp7g31820, SpUn0003_0310, SpUn0095_0020, SpUn1174_0010

Translation elongation (24):
Sp1g08250, Sp1g12310, Sp1g22170, Sp1g26050, Sp1g26060, Sp1g41680, Sp2g05690, Sp2g25200, Sp2g26140, Sp3g03330, Sp3g10020, Sp3g29220, Sp3g30940, Sp5g03550, Sp5g04540, Sp5g17210, Sp5g24460, Sp5g34180, Sp6g07290, Sp6g24890, Sp6g36980, Sp7g13920, Sp7g29580, SpUn0121_0020

Translation termination (2):
Sp3g11840, Sp7g17930

Organelle machinery (133):
Sp5g30110, Sp4g02970, Sp4g02990, Sp5g30490, Sp3g25900, Sp2g12850, Sp7g05990, Sp4g26150, Sp2g22850, Sp5g32920, Sp3g02590, Sp3g21530, Sp3g00260, Sp4g29020, Sp7g32410, Sp6g06250, Sp2g19940, Sp6g15240, Sp2g02670, Sp6g41120, Sp1g25010, Sp6g18640, Sp6g29380, Sp5g00070, Sp3g00270,
Sp3g16800, Sp2g25660, Sp1g27520, Sp6g26380, Sp1g06070, Sp4g15790, Sp3g13400, Sp6g17090, SpUn0030_0020, Sp1g28010, Sp3g25530, Sp2g24260, Sp6g31850, Sp5g05680, Sp4g27090, Sp5g22430, Sp3g16980, Sp4g16190, Sp7g28600, Sp7g18700, Sp6g29140, Sp2g27710, Sp3g14020, Sp7g29320, Sp6g02820,
Sp6g33620, Sp3g30580, Sp5g35150, Sp5g23700, Sp7g16600, Sp5g10130, Sp3g10560, Sp6g25600, Sp6g00830, Sp3g31810, Sp1g14890, Sp1g06410, Sp6g06240, Sp2g15160, Sp2g11020, Sp1g06517, Sp6g16570, Sp6g12180, Sp4g16780, Sp1g10240, Sp2g09380, Sp3g30220, Sp7g28800, Sp2g00240, Sp2g26420,
Sp3g25720, Sp5g00340, Sp1g35300, Sp7g00970, Sp3g07170, Sp5g00600, Sp6g29730, Sp4g30040, Sp2g27730, SpUn0024_0100, Sp3g05230, Sp2g20940, Sp7g35310, Sp3g25550, Sp3g33370, Sp2g06480, Sp6g02960, Sp4g20460, Sp7g27000, Sp5g08190, Sp1g04040, Sp5g25310, Sp7g36010, Sp5g19120, Sp2g11990,
Sp3g11290, Sp1g02340, Sp7g05780, Sp1g15360, Sp4g23910, Sp2g01890, Sp6g06290, Sp7g33270, Sp5g33720, Sp1g03290, Sp1g05970, Sp1g36240, Sp1g13740, Sp2g16270, Sp1g14110, Sp2g23660, Sp6g28360, Sp3g04990, Sp4g25160, Sp5g16320, Sp6g30510, Sp3g20090, Sp5g22410, Sp2g16890, Sp5g21570,
Sp2g28320, Sp5g12990, Sp3g15640, Sp6g28850, Sp5g05380, Sp6g24220, Sp7g34080, Sp7g32510

MapMan bin: Protein biosynthesis
Identifier: 17
Child terms with annotated genes: Protein biosynthesis > ribosome biogenesis (333); Protein biosynthesis > aminoacyl-tRNA synthetase activities (47); Protein biosynthesis > mRNA quality control (27); Protein biosynthesis > translation initiation (66); Protein biosynthesis > translation elongation (24); Protein biosynthesis > translation termination (2); Protein biosynthesis > organelle machinery (133)
